Acetyl-CoA biosynthesis in Pseudalgibacter alginicilyticus

Class: Metabolic intermediate biosynthesis. Proteins placed by automatic annotation (unreviewed entries).

Sub-pathway: acetyl-CoA from acetate
Step 1 of 2: acetate kinase (EC 2.7.2.1). Genes: ackA (APS56_07340, A0A0P0CKK4)
  acetate + ATP = acetyl phosphate + ADP [RHEA:11352]
Step 2 of 2: phosphate acetyltransferase (EC 2.3.1.8). Genes: APS56_07335 (A0A0P0D208)
  acetyl-CoA + phosphate = acetyl phosphate + CoA [RHEA:19521]
